A KEGG organism pathway
Organism: Bacteroidales bacterium CF (Prokaryotes > Bacteria > Bacteroidota > unclassified Bacteroidales)
The steps and any description are KEGG's general ones. This genome's genes are matched to them by orthology.

[Reactions]
L-Tyrosine => Iminoglycine. L-Tyrosine + S-Adenosyl-L-methionine + Reduced acceptor <=> Iminoglycine + 4-Cresol + 5'-Deoxyadenosine + L-Methionine + Acceptor (R10246, EC 4.1.99.19). Catalysed by 2-iminoacetate synthase: thiH (BRDCF_p1047).
Thiamin monophosphate => Thiamin diphosphate. ATP + Thiamin monophosphate <=> ADP + Thiamin diphosphate (R00617, EC 2.7.4.16). Catalysed by thiamine-monophosphate kinase: thiL (BRDCF_p2205).
Thiamin monophosphate => Thiamine. Thiamin monophosphate + H2O <=> Thiamine + Orthophosphate (R02135, EC 3.1.3.1, 3.1.3.100). Catalysed by alkaline phosphatase: phoA (BRDCF_p486); ribosome biogenesis GTPase / thiamine phosphate phosphatase: rsgA2 (BRDCF_p2279), rsgA (BRDCF_p2074).
Thiamine => Thiamin diphosphate. ATP + Thiamine <=> AMP + Thiamin diphosphate (R00619, EC 2.7.6.2). Catalysed by thiamine pyrophosphokinase: BRDCF_p1749.
Thiamin diphosphate => Thiamin monophosphate. Thiamin diphosphate + H2O <=> Thiamin monophosphate + Orthophosphate (R00615, EC 3.6.1.-). Catalysed by ribosome biogenesis GTPase / thiamine phosphate phosphatase: rsgA2, rsgA.
Thiamin diphosphate => Thiamin triphosphate. Thiamin diphosphate + ADP <=> Thiamin triphosphate + AMP (R11319, EC 2.7.4.3). Catalysed by adenylate kinase: adk (BRDCF_p557).
D-Glyceraldehyde 3-phosphate + Pyruvate => 1-Deoxy-D-xylulose 5-phosphate. Pyruvate + D-Glyceraldehyde 3-phosphate <=> 1-Deoxy-D-xylulose 5-phosphate + CO2 (R05636, EC 2.2.1.7). Catalysed by 1-deoxy-D-xylulose-5-phosphate synthase: BRDCF_p1533.

This pathway is Thiamine metabolism - Bacteroidales bacterium CF.
KEGG pathway bacc00730
Class: Metabolism > Metabolism of cofactors and vitamins
